GMP biosynthesis in Dehalogenimonas etheniformans

Class: Purine metabolism. Proteins placed by automatic annotation (unreviewed entries).

Sub-pathway: GMP from XMP (L-Gln route)
Step 1 of 1: GMP synthase (glutamine-hydrolyzing) (EC 6.3.5.2). Genes: guaA (JP09_008645, A0A2P5P6A7)
  XMP + L-glutamine + ATP + H2O = GMP + L-glutamate + AMP + diphosphate + 2 H(+) [RHEA:11680]
